Pathway: Diterpenoid biosynthesis - Coffea arabica (coffee)
KEGG pathway carb00904
Organism: Coffea arabica (coffee) (Eukaryotes > Plants > Eudicots > Madder family)
The steps and any description are KEGG's general ones. This genome's genes are matched to them by orthology.
Only part of this genome's gene assignments is listed here.
Class: Metabolism > Metabolism of terpenoids and polyketides

[Reactions]
  ent-Copalyl diphosphate => ent-Kaurene. ent-Copalyl diphosphate <=> ent-Kaurene + Diphosphate (R05092, EC 4.2.3.19). Catalysed by ent-kaurene synthase: 113698610.

[Modules complete in this genome]
  Gibberellin A12 biosynthesis, plants, GAPP => GA12 (M00927)
